One subsystem of Photobacterium_phosphoreum_S49_bc44_testmultiplegenomes (TheMEMOLab/SalmonMicrobialGenomeAtlas_SMGA), a genome-scale metabolic model of Photobacterium phosphoreum: 11 reactions and 9 genes.
The model file names no subsystems; reactions are grouped by the subsystem or pathway that their identifiers have in BiGG, VMH, KEGG or MetaCyc, so a group may be only a fragment of its pathway.

reaction | equation | compartment | EC | gene rule | PMID
CTP 2 C Methyl D erythritol 4 phosphate cytidylyltransferase | CTP + 2-C-methyl-D-erythritol 4-phosphate => Diphosphate + 4-(cytidine 5'-diphospho)-2-C-methyl-D-erythritol | cytosol | 2.7.7.60 | Photobacterium_phosphoreum_S49_bc44__testmultiplegenomes.RAST.CDS.2476 | -
ATP 4 Cytidine 5 diphospho 2 C methyl D erythritol 2 phosphotransferase | ATP + 4-(cytidine 5'-diphospho)-2-C-methyl-D-erythritol => H+ + ADP + 2-phospho-4-(cytidine 5'-diphospho)-2-C-methyl-D-erythritol | cytosol | 2.7.1.148 | Photobacterium_phosphoreum_S49_bc44__testmultiplegenomes.RAST.CDS.2681 | -
2 Phospho 4 cytidine 5 diphospho 2 C methyl D erythritol CMP lyase cyclizing | 2-phospho-4-(cytidine 5'-diphospho)-2-C-methyl-D-erythritol <=> CMP + 2-C-methyl-D-erythritol 2,4-cyclodiphosphate | cytosol | 4.6.1.12 | Photobacterium_phosphoreum_S49_bc44__testmultiplegenomes.RAST.CDS.2477 | -
1 Deoxy D xylulose 5 phosphate isomeroreductase | Nicotinamide adenine dinucleotide phosphate + 2-C-methyl-D-erythritol 4-phosphate <=> H+ + Nicotinamide adenine dinucleotide phosphate - reduced + 1-deoxy-D-xylulose 5-phosphate | cytosol | 1.1.1.267 | Photobacterium_phosphoreum_S49_bc44__testmultiplegenomes.RAST.CDS.2592 | -
isopentenyl diphosphate NADP plus oxidoreductase | H+ + Nicotinamide adenine dinucleotide phosphate - reduced + 1-hydroxy-2-methyl-2-(E)-butenyl 4-diphosphate => H2O + Nicotinamide adenine dinucleotide phosphate + Isopentenyl diphosphate | cytosol | 1.17.1.2 | Photobacterium_phosphoreum_S49_bc44__testmultiplegenomes.RAST.CDS.1377 | -
Isopentenyl diphosphate delta3 delta2 isomerase | Isopentenyl diphosphate <=> Dimethylallyl diphosphate | cytosol | 5.3.3.2 | Photobacterium_phosphoreum_S49_bc44__testmultiplegenomes.RAST.CDS.1506 or Photobacterium_phosphoreum_S49_bc44__testmultiplegenomes.RAST.CDS.4613 | -
GPPSYN RXN | Isopentenyl diphosphate + Dimethylallyl diphosphate => H+ + Diphosphate + Geranyl diphosphate | cytosol | 2.5.1.1 | Photobacterium_phosphoreum_S49_bc44__testmultiplegenomes.RAST.CDS.1181 | -
Geranyl diphosphate isopentenyl diphosphate geranyltrans transferase | Isopentenyl diphosphate + Geranyl diphosphate => H+ + Diphosphate + Farnesyl diphosphate | cytosol | 2.5.1.10 | Photobacterium_phosphoreum_S49_bc44__testmultiplegenomes.RAST.CDS.1181 | -
2E 6E farnesyl diphosphate isopentenyl diphosphate farnesyltranstransferase adding 5 isopentenyl units | 5 Isopentenyl diphosphate + Farnesyl diphosphate => 5 H+ + 5 Diphosphate + All-trans-Octaprenyl diphosphate | cytosol | 2.5.1.90 | Photobacterium_phosphoreum_S49_bc44__testmultiplegenomes.RAST.CDS.1580 | -
2E 6E farnesyl diphosphate isopentenyl diphosphate cistransferase adding 8 isopentenyl units | 7 Isopentenyl diphosphate + Trans,trans,cis-Geranylgeranyl diphosphate => 7 H+ + 7 Diphosphate + Undecaprenyl diphosphate | cytosol | 2.5.1.31 | unknown gene | -
R08210 | H+ + Nicotinamide adenine dinucleotide - reduced + 1-hydroxy-2-methyl-2-(E)-butenyl 4-diphosphate => H2O + Nicotinamide adenine dinucleotide + Dimethylallyl diphosphate | cytosol | 1.17.1.2 | Photobacterium_phosphoreum_S49_bc44__testmultiplegenomes.RAST.CDS.1377 | -

Subsystem: Terpenoid backbone biosynthesis